Carbamoyl phosphate degradation in Blautia hansenii DSM 20583

Class: Metabolic intermediate metabolism. Proteins placed by automatic annotation (unreviewed entries).

Sub-pathway: CO(2) and NH(3) from carbamoyl phosphate
Step 1 of 1: carbamate kinase (EC 2.7.2.2). Genes: BLAHAN_07140 (C9LCI2)
  hydrogencarbonate + NH4(+) + ATP = carbamoyl phosphate + ADP + H2O + H(+) [RHEA:10152]
